Pathway: Nucleotide excision repair - Gilvimarinus sp. DA14
KEGG pathway gil03420
Organism: Gilvimarinus sp. DA14 (Prokaryotes > Bacteria > other Gammaproteobacteria > Gilvimarinus)
The steps and any description are KEGG's general ones. This genome's genes are matched to them by orthology.
Only part of this genome's gene assignments is listed here.
Class: Genetic Information Processing > Replication and repair

[Genes]
  ligA (NHM04_02480): DNA ligase (NAD+) [K01972; EC 6.5.1.2]
  polA (NHM04_11925): DNA polymerase I [K02335; EC 2.7.7.7]
  uvrD (NHM04_10340): ATP-dependent DNA helicase UvrD/PcrA/SRS2 [K03657; EC 5.6.2.4]
  uvrA (NHM04_02355): excinuclease ABC subunit A [K03701]
  uvrA (NHM04_14000): excinuclease ABC subunit A [K03701]
  uvrB (NHM04_01625): excinuclease ABC subunit B [K03702]
  uvrC (NHM04_03685): excinuclease ABC subunit C [K03703]
  mfd (NHM04_03815): transcription-repair coupling factor (superfamily II helicase) [K03723; EC 5.6.2.4]
